A KEGG organism pathway
Organism: Vibrio atlanticus (Prokaryotes > Bacteria > other Gammaproteobacteria > Vibrio)
Derived from the reference map by orthology, which does not show that the pathway is active here.

Reaction sequence 1:
1) L-Aspartate => 4-Phospho-L-aspartate. ATP + L-Aspartate <=> ADP + 4-Phospho-L-aspartate (R00480, EC 2.7.2.4). Catalysed by aspartate kinase: VS_0316, VS_2582, VS_II0069; bifunctional aspartokinase / homoserine dehydrogenase 1: VS_0483; bifunctional aspartokinase / homoserine dehydrogenase 2: VS_2893.
2) 4-Phospho-L-aspartate => L-Aspartate 4-semialdehyde. L-Aspartate 4-semialdehyde + Orthophosphate + NADP+ <=> 4-Phospho-L-aspartate + NADPH + H+ (R02291, EC 1.2.1.11). Catalysed by aspartate-semialdehyde dehydrogenase: VS_0901, VS_0955.
3) L-Aspartate 4-semialdehyde <=> L-Homoserine. L-Homoserine + NAD+ <=> L-Aspartate 4-semialdehyde + NADH + H+ (R01773, EC 1.1.1.3). Catalysed by bifunctional aspartokinase / homoserine dehydrogenase 1: VS_0483; bifunctional aspartokinase / homoserine dehydrogenase 2: VS_2893. Alternatively: L-Homoserine + NADP+ <=> L-Aspartate 4-semialdehyde + NADPH + H+ (R01775, EC 1.1.1.3). Catalysed by bifunctional aspartokinase / homoserine dehydrogenase 1: VS_0483; bifunctional aspartokinase / homoserine dehydrogenase 2: VS_2893.
4) L-Homoserine => O-Phospho-L-homoserine. ATP + L-Homoserine <=> ADP + O-Phospho-L-homoserine (R01771, EC 2.7.1.39). Catalysed by homoserine kinase: VS_0484.
5) O-Phospho-L-homoserine => L-Threonine. O-Phospho-L-homoserine + H2O <=> L-Threonine + Orthophosphate (R01466, EC 4.2.3.1). Catalysed by threonine synthase: VS_0485.

Reaction sequence 2:
1) L-Aspartate => 4-Phospho-L-aspartate. Reaction R00480 (VS_0316, VS_2582, VS_II0069, VS_0483, VS_2893), as in step 1 of reaction sequence 1.
2) 4-Phospho-L-aspartate => L-Aspartate 4-semialdehyde. Reaction R02291 (VS_0901, VS_0955), as in step 2 of reaction sequence 1.
3) L-Aspartate 4-semialdehyde => L-2,4-Diaminobutanoate. L-Glutamate + L-Aspartate 4-semialdehyde <=> 2-Oxoglutarate + L-2,4-Diaminobutanoate (R06977, EC 2.6.1.76). Catalysed by diaminobutyrate-2-oxoglutarate transaminase: VS_1947, VS_II0067.
4) L-2,4-Diaminobutanoate => N(gamma)-Acetyldiaminobutyrate. L-2,4-Diaminobutanoate + Acetyl-CoA <=> N(gamma)-Acetyldiaminobutyrate + CoA (R06978, EC 2.3.1.178). Catalysed by L-2,4-diaminobutyric acid acetyltransferase: VS_II0066.
5) N(gamma)-Acetyldiaminobutyrate => Ectoine. N(gamma)-Acetyldiaminobutyrate <=> H2O + Ectoine (R06979, EC 4.2.1.108). Catalysed by L-ectoine synthase: VS_II0068.

Reaction sequence 3:
1) 3-Phospho-D-glycerate <=> 3-Phosphonooxypyruvate. 3-Phospho-D-glycerate + NAD+ <=> 3-Phosphonooxypyruvate + NADH + H+ (R01513, EC 1.1.1.95). Catalysed by D-3-phosphoglycerate dehydrogenase / 2-oxoglutarate reductase: VS_1609, VS_2640.
2) 3-Phosphonooxypyruvate <=> O-Phospho-L-serine. O-Phospho-L-serine + 2-Oxoglutarate <=> 3-Phosphonooxypyruvate + L-Glutamate (R04173, EC 2.6.1.52). Catalysed by phosphoserine aminotransferase: VS_1824.
3) O-Phospho-L-serine => L-Serine. O-Phospho-L-serine + H2O <=> L-Serine + Orthophosphate (R00582, EC 3.1.3.3). Catalysed by phosphoserine phosphatase: VS_2458.

Reaction sequence 4:
1) Choline => Betaine aldehyde. Choline + Acceptor <=> Betaine aldehyde + Reduced acceptor (R01025, EC 1.1.99.1). Catalysed by choline dehydrogenase: VS_II0058.
2) Betaine aldehyde => Betaine. Betaine aldehyde + NAD+ + H2O <=> Betaine + NADH + 2 H+ (R02565, EC 1.2.1.8). Catalysed by betaine-aldehyde dehydrogenase: VS_II0057. Alternatively: Betaine aldehyde + NADP+ + H2O <=> Betaine + NADPH + 2 H+ (R02566, EC 1.2.1.8). Catalysed by betaine-aldehyde dehydrogenase: VS_II0057.

Reaction sequence 5:
1) Glycine + Lipoylprotein <=> [Protein]-S8-aminomethyldihydrolipoyllysine + CO2 (R03425, EC 1.4.4.2). Catalysed by glycine cleavage system P protein (glycine dehydrogenase): VS_II0820.
2) [Protein]-S8-aminomethyldihydrolipoyllysine + Tetrahydrofolate <=> Dihydrolipoylprotein + 5,10-Methylenetetrahydrofolate + Ammonia (R04125, EC 2.1.2.10). Catalysed by glycine cleavage system T protein (aminomethyltransferase): VS_II0816.
3) Dihydrolipoylprotein => Lipoylprotein. Dihydrolipoylprotein + NAD+ <=> Lipoylprotein + NADH + H+ (R03815, EC 1.8.1.4). Catalysed by dihydrolipoyl dehydrogenase: VS_2540, VS_2881.
4) From the substrate of step 2: Glycine + Tetrahydrofolate => Ammonia + 5,10-Methylenetetrahydrofolate. Glycine + Tetrahydrofolate + NAD+ <=> 5,10-Methylenetetrahydrofolate + Ammonia + CO2 + NADH + H+ (R01221, EC 1.4.1.27). Catalysed by glycine cleavage system P protein (glycine dehydrogenase): VS_II0820; dihydrolipoyl dehydrogenase: VS_2540, VS_2881; glycine cleavage system T protein (aminomethyltransferase): VS_II0816; glycine cleavage system H protein: VS_II0819.

Further reactions:
* Glycine <=> L-Serine. 5,10-Methylenetetrahydrofolate + Glycine + H2O <=> Tetrahydrofolate + L-Serine (R00945, EC 2.1.2.1). Catalysed by glycine hydroxymethyltransferase: VS_2373, VS_II0818.
* L-Serine => Pyruvate. L-Serine <=> Pyruvate + Ammonia (R00220, EC 4.3.1.17, 4.3.1.19). Catalysed by L-serine dehydratase: VS_1804, VS_II0414; threonine dehydratase: VS_3147.
* L-Threonine <=> Glycine. L-Threonine <=> Glycine + Acetaldehyde (R00751, EC 4.1.2.48). Catalysed by threonine aldolase: VS_II0638.
* Glycine <=> L-2-Amino-3-oxobutanoic acid. Acetyl-CoA + Glycine <=> CoA + L-2-Amino-3-oxobutanoic acid (R00371, EC 2.3.1.29). Catalysed by glycine C-acetyltransferase: VS_II0436.
* Glycine <=> Glyoxylate. Glycine + 2-Oxoglutarate <=> Glyoxylate + L-Glutamate (R00372, EC 2.6.1.44). Catalysed by alanine-glyoxylate transaminase / serine-glyoxylate transaminase / serine-pyruvate transaminase: VS_0318.
* Glycine <=> L-Allothreonine. L-Allothreonine <=> Glycine + Acetaldehyde (R06171, EC 4.1.2.48). Catalysed by threonine aldolase: VS_II0638.
* L-Threonine => 2-Oxobutanoate. L-Threonine <=> 2-Oxobutanoate + Ammonia (R00996, EC 4.3.1.19). Catalysed by threonine dehydratase: VS_3147.
* L-Threonine => L-2-Amino-3-oxobutanoic acid. L-Threonine + NAD+ <=> L-2-Amino-3-oxobutanoic acid + NADH + H+ (R01465, EC 1.1.1.103). Catalysed by threonine 3-dehydrogenase: VS_II0437.
* L-Serine <=> Hydroxypyruvate. L-Serine + Pyruvate <=> Hydroxypyruvate + L-Alanine (R00585, EC 2.6.1.51). Catalysed by alanine-glyoxylate transaminase / serine-glyoxylate transaminase / serine-pyruvate transaminase: VS_0318.
* L-Serine <=> Glycine. L-Serine + Glyoxylate <=> Hydroxypyruvate + Glycine (R00588, EC 2.6.1.45). Catalysed by alanine-glyoxylate transaminase / serine-glyoxylate transaminase / serine-pyruvate transaminase: VS_0318.
* D-Serine <=> Pyruvate. D-Serine <=> Pyruvate + Ammonia (R00221, EC 4.3.1.18). Catalysed by D-serine dehydratase: VS_II0841.
* L-Serine => Phosphatidylserine. CDP-diacylglycerol + L-Serine <=> CMP + Phosphatidylserine (R01800, EC 2.7.8.8). Catalysed by CDP-diacylglycerol---serine O-phosphatidyltransferase: VS_2982.
* L-Serine => L-Tryptophan. L-Serine + Indoleglycerol phosphate <=> L-Tryptophan + D-Glyceraldehyde 3-phosphate + H2O (R02722, EC 4.2.1.20). Catalysed by tryptophan synthase alpha chain: VS_1971; tryptophan synthase beta chain: VS_1970.
* D-Glycerate <=> Hydroxypyruvate. D-Glycerate + NAD+ <=> Hydroxypyruvate + NADH + H+ (R01388, EC 1.1.1.29). Catalysed by glycerate dehydrogenase: VS_0352.
* D-Glycerate => 2-Phospho-D-glycerate. D-Glycerate + ATP <=> 2-Phospho-D-glycerate + ADP (R08572, EC 2.7.1.165). Catalysed by glycerate 2-kinase: VS_II0147, VS_II0607.
* 2-Phospho-D-glycerate <=> 3-Phospho-D-glycerate (R01518, EC 5.4.2.12). Catalysed by 2,3-bisphosphoglycerate-independent phosphoglycerate mutase: VS_0235.

The pathway described above: Glycine, serine and threonine metabolism - Vibrio atlanticus
KEGG pathway vsp00260
Class: Metabolism > Amino acid metabolism

Serine is derived from 3-phospho-D-glycerate, an intermediate of glycolysis, and glycine is derived from serine. Threonine is an essential amino acid, which animals cannot synthesize. In bacteria and plants, threonine is derived from aspartate.

Modules complete in this genome:
* Serine biosynthesis, glycerate-3P => serine (M00020)
* Ectoine biosynthesis, aspartate => ectoine (M00033)
* Threonine biosynthesis, aspartate => homoserine => threonine (M00018)
* Betaine biosynthesis, choline => betaine (M00555)
* Glycine cleavage system (M00621)
